RNA processing > RNA modification > tRNA methylation
Carpinus fangiana, MapMan bin assignment (PLAZA 5.0)

Identifier: 16.5.7
Parent bin: RNA processing > RNA modification
Child terms with annotated genes: RNA processing > RNA modification > tRNA methylation > TRM6-TRM61 tRNA adenosine-methyltransferase complex (3); RNA processing > RNA modification > tRNA methylation > tRNA guanosine-methyltransferase (TRM5) (3); RNA processing > RNA modification > tRNA methylation > tRNA guanosine-methyltransferase (TRM10) (2); RNA processing > RNA modification > tRNA methylation > tRNA adenosine-methyltransferase (TRM13) (1); RNA processing > RNA modification > tRNA methylation > tRNA cytidine-methyltransferase (TRM140) (2); RNA processing > RNA modification > tRNA methylation > TRM7-TRM732/TRM734 tRNA cytidine/guanosine-methyltransferase complex (3); RNA processing > RNA modification > tRNA methylation > TRM8-TRM82 tRNA guanosine-methyltransferase complex (1); RNA processing > RNA modification > tRNA methylation > TRM9-TRM112 tRNA uridine-methyltransferase complex (3); RNA processing > RNA modification > tRNA methylation > TRM11-TRM112 tRNA guanosine-methyltransferase complex (4); RNA processing > RNA modification > tRNA methylation > tRNA guanosine-methyltransferase (TRM1) (1); RNA processing > RNA modification > tRNA methylation > tRNA uridine-methyltransferase (TRM2) (1); RNA processing > RNA modification > tRNA methylation > tRNA guanosine-methyltransferase (TRM3) (1); RNA processing > RNA modification > tRNA methylation > tRNA cytidine-methyltransferase (TRM4) (2)

RNA processing > RNA modification > tRNA methylation > TRM6-TRM61 tRNA adenosine-methyltransferase complex (3):
Cfa007405, Cfa013940, Cfa025566

RNA processing > RNA modification > tRNA methylation > tRNA guanosine-methyltransferase (TRM5) (3):
- Cfa003292
- Cfa020488
- Cfa024400

RNA processing > RNA modification > tRNA methylation > tRNA guanosine-methyltransferase (TRM10) (2):
- Cfa000035
- Cfa025804

RNA processing > RNA modification > tRNA methylation > tRNA adenosine-methyltransferase (TRM13) (1):
Cfa004883

RNA processing > RNA modification > tRNA methylation > tRNA cytidine-methyltransferase (TRM140) (2):
- Cfa027161
- Cfa017979

RNA processing > RNA modification > tRNA methylation > TRM7-TRM732/TRM734 tRNA cytidine/guanosine-methyltransferase complex (3):
Cfa007537, Cfa004881, Cfa017245

RNA processing > RNA modification > tRNA methylation > TRM8-TRM82 tRNA guanosine-methyltransferase complex (1):
- Cfa013324

RNA processing > RNA modification > tRNA methylation > TRM9-TRM112 tRNA uridine-methyltransferase complex (3):
Cfa016137, Cfa015937, Cfa013636

RNA processing > RNA modification > tRNA methylation > TRM11-TRM112 tRNA guanosine-methyltransferase complex (4):
- Cfa010154
- Cfa013636
- Cfa016137
- Cfa021801

RNA processing > RNA modification > tRNA methylation > tRNA guanosine-methyltransferase (TRM1) (1):
- Cfa007687

RNA processing > RNA modification > tRNA methylation > tRNA uridine-methyltransferase (TRM2) (1):
- Cfa003614

RNA processing > RNA modification > tRNA methylation > tRNA guanosine-methyltransferase (TRM3) (1):
Cfa012326

RNA processing > RNA modification > tRNA methylation > tRNA cytidine-methyltransferase (TRM4) (2):
Cfa002613, Cfa024691
